Adenosylcobalamin biosynthesis in Stackebrandtia nassauensis DSM 44728

Class: Cofactor biosynthesis. Proteins placed by automatic annotation (unreviewed entries).

Sub-pathway: cob(II)yrinate a,c-diamide from precorrin-2 (aerobic route)
Step 9 of 10: hydrogenobyrinic acid a,c-diamide synthase (glutamine-hydrolyzing) (EC 6.3.5.9). Genes: cobB (Snas_3350, D3PUK3)
  hydrogenobyrinate + 2 L-glutamine + 2 ATP + 2 H2O = hydrogenobyrinate a,c-diamide + 2 L-glutamate + 2 ADP + 2 phosphate + 2 H(+) [RHEA:12544]

Sub-pathway: adenosylcobalamin from cob(II)yrinate a,c-diamide
Step 2 of 7: corrinoid adenosyltransferase (EC 2.5.1.17). Genes: Snas_1841 (D3PYH0)
  2 cob(II)yrinate a,c diamide + reduced [electron-transfer flavoprotein] + 2 ATP = 2 adenosylcob(III)yrinate a,c-diamide + 2 triphosphate + oxidized [electron-transfer flavoprotein] + 3 H(+) [RHEA:11528]
  2 cob(II)alamin + reduced [electron-transfer flavoprotein] + 2 ATP = 2 adenosylcob(III)alamin + 2 triphosphate + oxidized [electron-transfer flavoprotein] + 3 H(+) [RHEA:28671]

Not placed at a step:
Other members. Genes: cobQ (Snas_2744, D3Q7E9)
